EMBL GEMs Flavobacterium columnare ATCC 49512: Transport, Outer Membrane Porin
Organism: Flavobacterium columnare ATCC 49512
57 reactions and 3 genes.
The model file names no subsystems; reactions are grouped by the subsystem or pathway that their identifiers have in BiGG, VMH, KEGG or MetaCyc, so a group may be only a fragment of its pathway.

1. Acetate transport via diffusion (extracellular to periplasm)
   Acetate [extracellular space] <-> Acetate [periplasm]
   Genes: WP_014165385.1

2. D-alanyl-D-alanine (DalaDala) transport via diffusion (extracellular to periplasm)
   D-Alanyl-D-alanine [extracellular space] <-> D-Alanyl-D-alanine [periplasm]

3. L-asparagine transport via diffusion (extracellular to periplasm)
   L-Asparagine [extracellular space] <-> L-Asparagine [periplasm]

4. Arsenite transport via diffusion (extracellular to periplasm)
   Arsenite [extracellular space] <-> Arsenite [periplasm]

5. Butyrate transport via diffusion (extracellular to periplasm)
   Butyrate (n-C4:0) [extracellular space] <-> Butyrate (n-C4:0) [periplasm]
   Genes: WP_014165385.1

6. Calcium (Ca+2) transport via diffusion (extracellular to periplasm), EC 3.6.3.8
   Calcium [extracellular space] <-> Calcium [periplasm]
   Genes: WP_014165385.1

7. Cadmium (Cd+2) transport via diffusion (extracellular to periplasm)
   Cadmium [extracellular space] <-> Cadmium [periplasm]
   Genes: WP_014165385.1

8. L-Cysteinylglycine transport via diffusion (extracellular to periplasm)
   Cys-Gly [extracellular space] <-> Cys-Gly [periplasm]

9. Chloride (Cl-1) transport via diffusion (extracellular to periplasm)
   Chloride [extracellular space] <-> Chloride [periplasm]
   Genes: WP_014165385.1

10. CO2 transport via diffusion (extracellular to periplasm)
   CO2 [extracellular space] <-> CO2 [periplasm]
   Genes: WP_014165385.1

11. Cobalt (Co+2) transport via diffusion (extracellular to periplasm)
   Co2+ [extracellular space] <-> Co2+ [periplasm]
   Genes: WP_014165385.1

12. Copper (Cu+2) transport via diffusion (extracellular to periplasm)
   Cu2+ [extracellular space] <-> Cu2+ [periplasm]
   Genes: WP_014165385.1

13. L-cysteine transport via diffusion (extracellular to periplasm)
   L-Cysteine [extracellular space] <-> L-Cysteine [periplasm]

14. D-Alanine transport via diffusion (extracellular to periplasm)
   D-Alanine [extracellular space] <-> D-Alanine [periplasm]

15. Deoxyguanosine transport via diffusion (extracellular to periplasm)
   Deoxyguanosine [extracellular space] <-> Deoxyguanosine [periplasm]

16. Deoxyinosine transport via diffusion (extracellular to periplasm)
   Deoxyinosine [extracellular space] <-> Deoxyinosine [periplasm]

17. Ethanol transport via diffusion (extracellular to periplasm)
   Ethanol [extracellular space] <-> Ethanol [periplasm]
   Genes: WP_014165385.1

18. Iron (II) transport via diffusion (extracellular to periplasm)
   Fe2+ [extracellular space] <-> Fe2+ [periplasm]
   Genes: WP_014165385.1

19. Iron (III) transport via diffusion (extracellular to periplasm)
   Fe3+ [extracellular space] <-> Fe3+ [periplasm]
   Genes: WP_014165385.1

20. Fumarate transport via diffusion (extracellular to periplasm)
   Fumarate [extracellular space] <-> Fumarate [periplasm]

21. Glycero-3-phosphoethanolamine transport via diffusion (extracellular to periplasm)
   Sn-Glycero-3-phosphoethanolamine [extracellular space] <-> Sn-Glycero-3-phosphoethanolamine [periplasm]

22. D-glucuronat transport via diffusion (extracellular to periplasm)
   D-Glucuronate [extracellular space] <-> D-Glucuronate [periplasm]
   Genes: WP_014165385.1

23. L-glutamine transport via diffusion (extracellular to periplasm)
   L-Glutamine [extracellular space] <-> L-Glutamine [periplasm]

24. Glycerol transport via diffusion (extracellular to periplasm)
   Glycerol [extracellular space] <-> Glycerol [periplasm]
   Genes: WP_014165385.1

25. Guanosine transport via diffusion (extracellular to periplasm)
   Guanosine [extracellular space] <-> Guanosine [periplasm]

26. Glutathione transport via diffusion (extracellular to periplasm)
   Reduced glutathione [extracellular space] <-> Reduced glutathione [periplasm]

27. H2O transport via diffusion (extracellular to periplasm)
   H2O [extracellular space] <-> H2O [periplasm]
   Genes: WP_014165385.1 or WP_014166021.1 or HUE53_RS00795 (can also be spontaneous)

28. Hydrogen transport via diffusion (extracellular to periplasm)
   H2 [extracellular space] <-> H2 [periplasm]
   Genes: WP_014165385.1

29. Proton transport via diffusion (extracellular to periplasm)
   H+ [extracellular space] <-> H+ [periplasm]
   Genes: WP_014165385.1

30. Hypoxanthine transport via diffusion (extracellular to periplasm)
   Hypoxanthine [extracellular space] <-> Hypoxanthine [periplasm]
   Genes: WP_014165385.1

31. L-isoleucine transport via diffusion (extracellular to periplasm)
   L-Isoleucine [extracellular space] <-> L-Isoleucine [periplasm]
   Genes: WP_014165385.1

32. Potassium transport via diffusion (extracellular to periplasm)
   Potassium [extracellular space] <-> Potassium [periplasm]
   Genes: WP_014165385.1

33. L-alanyl-D-glutamate transport via diffusion (extracellular to periplasm)
   L-alanine-D-glutamate [extracellular space] <-> L-alanine-D-glutamate [periplasm]

34. L-alanyl-L-glutamate transport via diffusion (extracellular to periplasm)
   L-alanine-L-glutamate [extracellular space] <-> L-alanine-L-glutamate [periplasm]

35. L-leucine transport via diffusion (extracellular to periplasm)
   L-Leucine [extracellular space] <-> L-Leucine [periplasm]
   Genes: WP_014165385.1

36. Malate transport via diffusion (extracellular to periplasm)
   L-Malate [extracellular space] <-> L-Malate [periplasm]

37. Melibiose transport via diffusion (extracellular to periplasm)
   Melibiose [extracellular space] <-> Melibiose [periplasm]

38. Methanol transport via diffusion (extracellular to periplasm)
   Methanol [extracellular space] <-> Methanol [periplasm]
   Genes: WP_014165385.1

39. Magnesium (Mg+2) transport via diffusion (extracellular to periplasm)
   Magnesium [extracellular space] <-> Magnesium [periplasm]
   Genes: WP_014165385.1

40. Manganese (Mn+2) transport via diffusion (extracellular to periplasm)
   Mn2+ [extracellular space] <-> Mn2+ [periplasm]
   Genes: WP_014165385.1

41. Nitrious oxide transport via diffusion (extracellular to periplasm)
   Nitrous oxide [extracellular space] <-> Nitrous oxide [periplasm]

42. Sodium transport via diffusion (extracellular to periplasm)
   Sodium [extracellular space] <-> Sodium [periplasm]
   Genes: WP_014165385.1

43. Ammonia transport via diffusion (extracellular to periplasm)
   Ammonium [extracellular space] <-> Ammonium [periplasm]
   Genes: WP_014165385.1 (can also be spontaneous)

44. Nickel transport via diffusion (extracellular to periplasm)
   Nickel [extracellular space] <-> Nickel [periplasm]
   Genes: WP_014165385.1

45. Nitrite transport via diffusion (extracellular to periplasm)
   Nitrite [extracellular space] <-> Nitrite [periplasm]
   Genes: WP_014165385.1

46. Nitrate transport via diffusion (extracellular to periplasm)
   Nitrate [extracellular space] <-> Nitrate [periplasm]
   Genes: WP_014165385.1

47. Orotate transport via diffusion (extracellular to periplasm)
   Orotate [extracellular space] <-> Orotate [periplasm]

48. Phosphate transport via diffusion (extracellular to periplasm)
   Phosphate [extracellular space] <-> Phosphate [periplasm]
   Genes: WP_014165385.1

49. Propionate transport via diffusion
   Propionate (n-C3:0) [extracellular space] <-> Propionate (n-C3:0) [periplasm]
   Genes: WP_014165385.1

50. L-Prolinylglycine transport via diffusion (extracellular to periplasm)
   L-Prolinylglycine [extracellular space] <-> L-Prolinylglycine [periplasm]

51. Putrescine transport via diffusion (extracellular to periplasm)
   Putrescine [extracellular space] <-> Putrescine [periplasm]

52. Pyruvate transport via diffusion (extracellular to periplasm)
   Pyruvate [extracellular space] <-> Pyruvate [periplasm]
   Genes: WP_014165385.1

53. Sulfate transport via diffusion (extracellular to periplasm)
   Sulfate [extracellular space] <-> Sulfate [periplasm]
   Genes: WP_014165385.1

54. Succinate transport via diffusion (extracellular to periplasm)
   Succinate [extracellular space] <-> Succinate [periplasm]

55. D-tartrate transport via diffusion (extracellular to periplasm)
   D-tartrate [extracellular space] <-> D-tartrate [periplasm]

56. L-valine transport via diffusion (extracellular to periplasm)
   L-Valine [extracellular space] <-> L-Valine [periplasm]
   Genes: WP_014165385.1

57. Zinc (Zn+2) transport via diffusion (extracellular to periplasm)
   Zinc [extracellular space] <-> Zinc [periplasm]
   Genes: WP_014165385.1